L-phenylalanine degradation in Meloidogyne hapla

Class: Amino-acid degradation. Proteins placed by automatic annotation (unreviewed entries).

Sub-pathway: acetoacetate and fumarate from L-phenylalanine
Step 6 of 6: fumarylacetoacetase (EC 3.7.1.2). Genes: A0A1I8AWT1
  4-fumarylacetoacetate + H2O = acetoacetate + fumarate + H(+) [RHEA:10244]

Not placed at a step:
Other members. Genes: A0A1I8BMS9
